Pathway: Integrated stress response (ISR) signaling pathway - Nocardia wallacei
KEGG pathway nwl04156
Organism: Nocardia wallacei (Prokaryotes > Bacteria > Actinomycetota > Nocardia)
The steps and any description are KEGG's general ones. This genome's genes are matched to them by orthology.
Class: Cellular Processes > Cell growth and death

Genes:
htpG (NWFMUON74_00660): chaperone protein HtpG [K04079]
NWFMUON74_t00230: tRNA-Met [K14230]
NWFMUON74_t00240: tRNA-Met [K14230]
NWFMUON74_t00480: tRNA-Met [K14230]
NWFMUON74_t00600: tRNA-Met [K14230]
NWFMUON74_37530: hypothetical protein [K04043]
dnaK (NWFMUON74_68220): chaperone protein DnaK [K04043]
groL (NWFMUON74_62840): 60 kDa chaperonin [K04077; EC 5.6.1.7]
groL1 (NWFMUON74_66980): 60 kDa chaperonin 1 [K04077; EC 5.6.1.7]
